FMN biosynthesis in Plasmodium chabaudi chabaudi

Class: Cofactor biosynthesis. Proteins placed by automatic annotation (unreviewed entries).

Other members. Genes: PCHAS_1134900 (A0A4V6M9G7)
